D-tagatose 6-phosphate degradation in Paenibacillus ferrarius

Class: Carbohydrate metabolism. Proteins placed by automatic annotation (unreviewed entries).

Sub-pathway: D-glyceraldehyde 3-phosphate and glycerone phosphate from D-tagatose 6-phosphate
Step 1 of 2: tagatose-6-phosphate kinase (EC 2.7.1.144). Genes: BC351_22335 (A0A1V4HN77)
  D-tagatofuranose 6-phosphate + ATP = D-tagatofuranose 1,6-bisphosphate + ADP + H(+) [RHEA:12420]
